Organism: Bacteroides faecium. Proteins placed by automatic annotation (unreviewed entries).

Sub-pathway: sulfite from sulfate
Step 1 of 3: sulfate adenylyltransferase (EC 2.7.7.4). Genes: cysN (BacF7301_15870, A0A6H0KSR4), cysD (BacF7301_15865, A0A6H0KSY2)
  sulfate + ATP + H(+) = adenosine 5'-phosphosulfate + diphosphate [RHEA:18133]
Step 2 of 3: adenylyl-sulfate kinase (EC 2.7.1.25). Genes: cysC (BacF7301_15860, A0A6H0KQ00)
  adenosine 5'-phosphosulfate + ATP = 3'-phosphoadenylyl sulfate + ADP + H(+) [RHEA:24152]

Pathway: hydrogen sulfide biosynthesis (sulfur metabolism) in Bacteroides faecium.
